Drought escape (DE) via ABA-independent pathway

Organism: Ananas comosus
Source: Plant Reactome R-ACO-9928946

Inferred computationally, by protein orthology, from the curated rice pathway; names of forms and residue numbers follow that pathway's proteins.

Part of: Mild drought

Steps (the source gives no order; links and order are inferred where one step's product is used by another):

1. Expression of Ghd7 (ABA-independent)
Outputs: LOC109713767
Takes place in: nucleoplasm
Leads to: step 2

2. Expression of florigens (ABA-independent)
Outputs: Aco010683.1.path1
Takes place in: nucleoplasm
Inhibited by: LOC109713767

3. Expression of MADS50 (ABA-independent)
Outputs: LOC109714009
Takes place in: nucleoplasm
Activators (+): Mild drought [cytosol]

Members (3): Aco010683.1.path1, LOC109713767, LOC109714009